Regulon: LOC_Os07g07974 targets
Species: Oryza sativa Japonica Group
Database: PlantRegMap
Family: CPP
Method: promoter motif matches that lie in conserved elements or pass the FunTFBS conservation filter

Targets with a functional binding site (FunTFBS) (107):
LOC_Os01g05840, LOC_Os01g07560, LOC_Os01g08464, LOC_Os01g08500, LOC_Os01g23430, LOC_Os01g25370, LOC_Os01g29820, LOC_Os01g33400, LOC_Os01g42630, LOC_Os01g42640, LOC_Os01g46080, LOC_Os01g55860, LOC_Os01g56600, LOC_Os01g70110, LOC_Os02g04550, LOC_Os02g06460, LOC_Os02g08240, LOC_Os02g13310, LOC_Os02g14874, LOC_Os02g20490, LOC_Os02g31230, LOC_Os02g32080, LOC_Os02g36285, LOC_Os02g46610, LOC_Os02g52910,
LOC_Os03g04070, LOC_Os03g11660, LOC_Os03g12320, LOC_Os03g14840, LOC_Os03g15650, LOC_Os03g31090, LOC_Os03g36419, LOC_Os03g49230, LOC_Os03g51530, LOC_Os03g51830, LOC_Os03g54050, LOC_Os03g55360, LOC_Os03g56110, LOC_Os03g56540, LOC_Os03g57040, LOC_Os03g62620, LOC_Os04g11120, LOC_Os04g12530, LOC_Os04g17930, LOC_Os04g33500, LOC_Os04g40050, LOC_Os04g51870, LOC_Os04g57910, LOC_Os05g01460, LOC_Os05g29750,
LOC_Os05g45540, LOC_Os05g45950, LOC_Os05g50820, LOC_Os06g06910, LOC_Os06g11420, LOC_Os06g12530, LOC_Os06g27810, LOC_Os06g35780, LOC_Os06g46754, LOC_Os06g48130, LOC_Os06g49760, LOC_Os07g07250, LOC_Os07g28430, LOC_Os07g31020, LOC_Os07g36490, LOC_Os07g38040, LOC_Os07g40090, LOC_Os07g41960, LOC_Os07g44910, LOC_Os08g06430, LOC_Os08g07260, LOC_Os08g07370, LOC_Os08g07930, LOC_Os08g16600, LOC_Os08g19990,
LOC_Os08g24290, LOC_Os08g32850, LOC_Os08g33850, LOC_Os08g41950, LOC_Os09g23110, LOC_Os09g24965, LOC_Os10g04316, LOC_Os10g10530, LOC_Os10g13370, LOC_Os10g29410, LOC_Os10g29420, LOC_Os10g30750, LOC_Os10g35604, LOC_Os10g42410, LOC_Os11g03460, LOC_Os11g09040, LOC_Os11g19030, LOC_Os11g29470, LOC_Os11g37020, LOC_Os11g37890, LOC_Os11g43840, LOC_Os11g48070, LOC_Os12g03060, LOC_Os12g07260, LOC_Os12g08000,
LOC_Os12g10550, LOC_Os12g25230, LOC_Os12g27960, LOC_Os12g30620, LOC_Os12g32330, LOC_Os12g37540, LOC_Os12g42200

Targets with a motif in a conserved element (150):
LOC_Os06g46990, LOC_Os10g41770, LOC_Os02g33944, LOC_Os01g59990, LOC_Os03g14320, LOC_Os05g01110, LOC_Os07g17560, LOC_Os10g41430, LOC_Os08g22330, LOC_Os08g25460, LOC_Os12g41650, LOC_Os07g06175, LOC_Os10g40130, LOC_Os01g65310, LOC_Os05g03200, LOC_Os08g31170, LOC_Os04g51190, LOC_Os06g23420, LOC_Os03g56140, LOC_Os12g34450, LOC_Os06g25010, LOC_Os05g44330, LOC_Os08g32000, LOC_Os01g63720, LOC_Os09g06590,
LOC_Os04g31960, LOC_Os11g35090, LOC_Os03g19290, LOC_Os04g38480, LOC_Os11g43700, LOC_Os10g05810, LOC_Os11g14200, LOC_Os02g53970, LOC_Os05g25060, LOC_Os05g47590, LOC_Os06g50400, LOC_Os03g48642, LOC_Os11g44390, LOC_Os12g04934, LOC_Os01g36820, LOC_Os08g32720, LOC_Os06g39690, LOC_Os01g70130, LOC_Os07g22220, LOC_Os11g13400, LOC_Os03g42360, LOC_Os03g46340, LOC_Os01g04390, LOC_Os04g45010, LOC_Os04g16866,
LOC_Os08g14430, LOC_Os03g37720, LOC_Os01g55530, LOC_Os12g13660, LOC_Os06g28040, LOC_Os06g01370, LOC_Os10g41760, LOC_Os01g07670, LOC_Os10g40120, LOC_Os12g40320, LOC_Os04g02080, LOC_Os11g47730, LOC_Os02g46380, LOC_Os02g10440, LOC_Os07g30940, LOC_Os01g61460, LOC_Os06g51524, LOC_Os12g15660, LOC_Os09g16760, LOC_Os08g04230, LOC_Os02g43640, LOC_Os07g36780, LOC_Os10g25400, LOC_Os12g07340, LOC_Os09g39240,
LOC_Os09g11250, LOC_Os11g35720, LOC_Os11g25570, LOC_Os05g15720, LOC_Os03g64340, LOC_Os11g07810, LOC_Os09g03560, LOC_Os02g45930, LOC_Os12g26290, LOC_Os01g60630, LOC_Os11g35700, LOC_Os03g12236, LOC_Os03g08540, LOC_Os08g05560, LOC_Os05g33090, LOC_Os07g45910, LOC_Os03g30160, LOC_Os03g24630, LOC_Os11g44400, LOC_Os06g27820, LOC_Os06g10950, LOC_Os01g10100, LOC_Os03g30740, LOC_Os06g40700, LOC_Os05g50815,
LOC_Os03g47070, LOC_Os03g10050, LOC_Os07g47330, LOC_Os08g32980, LOC_Os04g22290, LOC_Os05g41830, LOC_Os03g51910, LOC_Os10g26670, LOC_Os03g08530, LOC_Os08g34870, LOC_Os02g46720, LOC_Os06g11990, LOC_Os09g39220, LOC_Os03g47310, LOC_Os05g13820, LOC_Os07g20260, LOC_Os01g38110, ChrSy.fgenesh.gene.29, LOC_Os04g11165, LOC_Os04g19070, LOC_Os02g47500, LOC_Os06g20390, LOC_Os03g26791, LOC_Os10g02220, LOC_Os03g53250,
LOC_Os02g52240, LOC_Os04g01130, LOC_Os08g44350, LOC_Os06g22950, LOC_Os05g20560, LOC_Os03g11300, LOC_Os08g25890, LOC_Os10g25830, LOC_Os10g34010, LOC_Os05g27790, LOC_Os12g04130, LOC_Os04g51330, LOC_Os02g16600, LOC_Os08g21590, LOC_Os11g32280, LOC_Os11g17080, LOC_Os01g13430, LOC_Os05g37225, LOC_Os06g08490, LOC_Os06g35980, LOC_Os03g26080, LOC_Os07g24160, LOC_Os08g38970, LOC_Os09g08100, LOC_Os08g39180
